Taurine and hypotaurine metabolism - Acinetobacter bouvetii
KEGG pathway abou00430
Organism: Acinetobacter bouvetii (Prokaryotes > Bacteria > other Gammaproteobacteria > Acinetobacter)
Derived from the reference map by orthology, which does not show that the pathway is active here.
Class: Metabolism > Metabolism of other amino acids

[Phosphate acetyltransferase-acetate kinase pathway, acetyl-CoA => acetate (module M00579, complete in this genome)]
1) Acetyl-CoA <=> Acetyl phosphate. Acetyl-CoA + Orthophosphate <=> CoA + Acetyl phosphate (R00230, EC 2.3.1.8). Catalysed by phosphate acetyltransferase: pta (ACBO_26610).
2) Acetyl phosphate <=> Acetate. ATP + Acetate <=> ADP + Acetyl phosphate (R00315, EC 2.7.2.1). Catalysed by acetate kinase: ackA (ACBO_26600).

[Modules complete in this genome]
- Phosphate acetyltransferase-acetate kinase pathway, acetyl-CoA => acetate (M00579)
